Lipoprotein biosynthesis (signal peptide cleavage) in Treponema primitia ZAS-2

Class: Protein modification. Proteins placed by automatic annotation (unreviewed entries).

Other members. Genes: lspA (TREPR_0768, F5YJC3)
